Purine metabolism in Planococcus antarcticus DSM 14505
Subsystem of EMBL GEMs Planococcus antarcticus DSM 14505, a genome-scale metabolic model of Planococcus antarcticus DSM 14505. It holds 4 reactions and 3 genes.
The model file names no subsystems; reactions are grouped by the subsystem or pathway that their identifiers have in BiGG, VMH, KEGG or MetaCyc, so a group may be only a fragment of its pathway.

1. Allantoin transport in via proton symport
   Allantoin [extracellular space] + H+ [extracellular space] <-> Allantoin [cytosol] + H+ [cytosol]

2. Deoxyadenosine kinase, EC 2.7.1.76
   ATP + Deoxyadenosine -> ADP + DAMP + H+  (cytosol)
   Genes: WP_006829499.1

3. Deoxyguanosine kinase, EC 2.7.1.113, 2.7.1.145, 2.7.1.74
   ATP + Deoxyguanosine -> ADP + DGMP + H+  (cytosol)
   Genes: WP_006829498.1

4. Nucleoside diphosphate kinase  ATPIDP, EC 2.7.4.6
   ATP + IDP -> ADP + ITP  (cytosol)
   Genes: WP_006829865.1